# Achn104121 targets

Organism: Actinidia chinensis
Source: PlantRegMap
Method: promoter scan with the factor's binding motif, no further support

Genes with the motif in their promoter (508):
Achn038821, Achn167701, Achn081151, Achn341851, Achn096021, Achn016611, Achn365981, Achn034961, Achn151911, Achn107941, Achn204761, Achn006241, Achn114921, Achn112371, Achn113141, Achn022201, Achn128831, Achn318131, Achn230861, Achn170931, Achn235431, Achn184671, Achn038231, Achn041071, Achn328751,
Achn388141, Achn183811, Achn085441, Achn279171, Achn157131, Achn300321, Achn371611, Achn020491, Achn325211, Achn043331, Achn241191, Achn233011, Achn277941, Achn079561, Achn293431, Achn346611, Achn170421, Achn282991, Achn232731, Achn191221, Achn323071, Achn335901, Achn329631, Achn329621, Achn338371,
Achn146201, Achn376321, Achn373441, Achn227161, Achn000221, Achn148611, Achn314341, Achn170031, Achn351621, Achn369131, Achn111001, Achn203091, Achn147521, Achn333781, Achn388121, Achn351771, Achn200311, Achn129381, Achn274051, Achn171141, Achn236161, Achn161941, Achn172411, Achn213591, Achn096231,
Achn082221, Achn188301, Achn222901, Achn337401, Achn103561, Achn141841, Achn247351, Achn010821, Achn080831, Achn048721, Achn213751, Achn144561, Achn025731, Achn133761, Achn223861, Achn221491, Achn310381, Achn166531, Achn259201, Achn321971, Achn356691, Achn199911, Achn098301, Achn226991, Achn379221,
Achn162071, Achn248581, Achn129571, Achn183151, Achn198681, Achn321891, Achn004751, Achn120701, Achn334371, Achn007141, Achn358781, Achn110901, Achn039441, Achn057341, Achn243561, Achn373961, Achn059961, Achn157671, Achn089541, Achn258221, Achn075801, Achn153831, Achn074911, Achn149851, Achn202181,
Achn081961, Achn187501, Achn025481, Achn255291, Achn103541, Achn187661, Achn050621, Achn306881, Achn086391, Achn183421, Achn047021, Achn301461, Achn156041, Achn319671, Achn160611, Achn057541, Achn077961, Achn175011, Achn234671, Achn088221, Achn003411, Achn017951, Achn115991, Achn105281, Achn279221,
Achn240121, Achn024121, Achn062811, Achn117601, Achn003581, Achn221731, Achn307431, Achn071831, Achn205741, Achn013661, Achn354091, Achn061071, Achn342661, Achn307121, Achn332971, Achn231711, Achn280021, Achn233211, Achn336811, Achn317561, Achn121401, Achn259831, Achn052531, Achn341671, Achn054621,
Achn389411, Achn145171, Achn290611, Achn216641, Achn090841, Achn236851, Achn279321, Achn361881, Achn216881, Achn327161, Achn367391, Achn303451, Achn174611, Achn298851, Achn248111, Achn008561, Achn332671, Achn208851, Achn199711, Achn034771, Achn341701, Achn098521, Achn317051, Achn214411, Achn186491,
Achn028811, Achn354031, Achn107031, Achn203341, Achn240071, Achn077161, Achn002611, Achn055791, Achn246761, Achn274441, Achn129171, Achn271601, Achn283621, Achn312941, Achn026911, Achn358711, Achn285591, Achn005421, Achn317861, Achn064991, Achn226981, Achn188261, Achn171921, Achn193931, Achn109141,
Achn022341, Achn144601, Achn239521, Achn070941, Achn184191, Achn308921, Achn336111, Achn004621, Achn137911, Achn214331, Achn124671, Achn224001, Achn191711, Achn109991, Achn022281, Achn359401, Achn364911, Achn256291, Achn099171, Achn284091, Achn040611, Achn082271, Achn301011, Achn303171, Achn312871,
Achn089971, Achn218601, Achn386981, Achn173971, Achn169501, Achn371371, Achn108051, Achn026901, Achn361681, Achn004401, Achn237411, Achn010331, Achn137051, Achn026921, Achn048121, Achn129411, Achn176411, Achn134971, Achn113131, Achn353031, Achn160111, Achn130111, Achn049481, Achn179521, Achn259971,
Achn222281, Achn101651, Achn157381, Achn067961, Achn172511, Achn034411, Achn071231, Achn350631, Achn371001, Achn236881, Achn251571, Achn301261, Achn300991, Achn241331, Achn259511, Achn162281, Achn043521, Achn081981, Achn195261, Achn213711, Achn276511, Achn024151, Achn227131, Achn376971, Achn326621,
Achn372281, Achn293861, Achn061911, Achn040981, Achn172031, Achn247101, Achn324691, Achn136321, Achn164261, Achn034781, Achn244041, Achn239181, Achn287561, Achn281401, Achn204071, Achn386991, Achn202721, Achn239821, Achn146451, Achn068701, Achn025751, Achn374141, Achn037521, Achn088051, Achn382371,
Achn368051, Achn062051, Achn139221, Achn289731, Achn243441, Achn338521, Achn180541, Achn079501, Achn357391, Achn185931, Achn007091, Achn341971, Achn005251, Achn363591, Achn190051, Achn160861, Achn061941, Achn390351, Achn383761, Achn275711, Achn374631, Achn159991, Achn127031, Achn322641, Achn067041,
Achn358691, Achn226791, Achn282931, Achn245691, Achn333991, Achn256351, Achn083481, Achn023621, Achn122621, Achn263151, Achn097541, Achn294051, Achn383861, Achn313471, Achn082061, Achn330291, Achn275471, Achn158111, Achn133101, Achn143161, Achn226851, Achn268431, Achn258361, Achn027451, Achn070951,
Achn231681, Achn322711, Achn289221, Achn357171, Achn045971, Achn073221, Achn257271, Achn294971, Achn358981, Achn005311, Achn286461, Achn376461, Achn063201, Achn379361, Achn268941, Achn367811, Achn044461, Achn147081, Achn189561, Achn023841, Achn388991, Achn232361, Achn302171, Achn076501, Achn222491,
Achn199081, Achn045611, Achn383281, Achn160851, Achn151951, Achn270761, Achn221891, Achn186571, Achn302471, Achn145181, Achn332431, Achn199251, Achn016961, Achn322441, Achn233311, Achn303801, Achn313891, Achn042141, Achn043791, Achn256871, Achn030021, Achn201781, Achn017411, Achn064801, Achn058591,
Achn176151, Achn307941, Achn024281, Achn269311, Achn053201, Achn252111, Achn099451, Achn218891, Achn318151, Achn308901, Achn376691, Achn049021, Achn349671, Achn123831, Achn010951, Achn099721, Achn351691, Achn245761, Achn259361, Achn130281, Achn281471, Achn180891, Achn140411, Achn375571, Achn020421,
Achn210131, Achn227011, Achn377241, Achn192881, Achn111741, Achn028031, Achn371691, Achn108581, Achn138191, Achn106391, Achn090171, Achn185561, Achn330461, Achn226391, Achn078511, Achn038951, Achn259181, Achn066571, Achn138571, Achn036831, Achn308531, Achn191271, Achn273031, Achn236151, Achn053001,
Achn055271, Achn376311, Achn268591, Achn062771, Achn196931, Achn132061, Achn025371, Achn170941, Achn217701, Achn045681, Achn106141, Achn133331, Achn237631, Achn164541, Achn307081, Achn077681, Achn316871, Achn065731, Achn189571, Achn220661, Achn170781, Achn071241, Achn116481, Achn185521, Achn011721,
Achn327001, Achn324831, Achn191231, Achn022821, Achn057411, Achn316481, Achn062741, Achn187091
